AMP biosynthesis via de novo pathway in Pseudogymnoascus verrucosus

Class: Purine metabolism. Proteins placed by automatic annotation (unreviewed entries).

Sub-pathway: AMP from IMP
Step 1 of 2: adenylosuccinate synthase (EC 6.3.4.4). Genes: VE01_01611 (A0A1B8GWP4)
  IMP + L-aspartate + GTP = N(6)-(1,2-dicarboxyethyl)-AMP + GDP + phosphate + 2 H(+) [RHEA:15753]
Step 2 of 2: adenylosuccinate lyase (EC 4.3.2.2). Genes: ADE13 (VE01_06698, A0A1B8GJL0)
  (2S)-2-[5-amino-1-(5-phospho-beta-D-ribosyl)imidazole-4-carboxamido]succinate = 5-amino-1-(5-phospho-beta-D-ribosyl)imidazole-4-carboxamide + fumarate [RHEA:23920]
  N(6)-(1,2-dicarboxyethyl)-AMP = fumarate + AMP [RHEA:16853]
